Heme O biosynthesis in Citrobacter arsenatis

Class: Porphyrin-containing compound metabolism. Proteins placed by automatic annotation (unreviewed entries).

Sub-pathway: heme O from protoheme
Step 1 of 1: heme o synthase (EC 2.5.1.141). Genes: cyoE (E1B03_06870, A0A4P6WHG9)
  heme b + (2E,6E)-farnesyl diphosphate + H2O = Fe(II)-heme o + diphosphate [RHEA:28070]
